A KEGG organism pathway
Organism: Staphylococcus equorum (Prokaryotes > Bacteria > Bacilli > Staphylococcus)
Projected from a reference pathway through KEGG orthologs, so not all of it need apply to this organism.
Only part of this genome's gene assignments is listed here.

## Genes
- SE1039_15180: 6-phosphofructokinase [K00850; EC 2.7.1.11]
- SE1039_21320: polyphosphate kinase [K00937; EC 2.7.4.1]
- SE1039_10940: polyribonucleotide nucleotidyltransferase [K00962; EC 2.7.7.8]
- SE1039_06060: enolase [K01689; EC 4.2.1.11]
- SE1039_05450: ATP-dependent DNA helicase RecQ [K03654; EC 5.6.2.4]
- SE1039_13210: ATP-dependent DNA helicase RecQ [K03654; EC 5.6.2.4]
- SE1039_17260: molecular chaperone GroEL [K04077; EC 5.6.1.7]
- SE1039_17720: DEAD/DEAH box helicase [K05592; EC 5.6.2.7]
- SE1039_06100: ribonuclease R [K12573; EC 3.1.13.1]
- SE1039_08480: beta-lactamase [K12574; EC 3.1.-.-]

Name of this pathway: RNA degradation - Staphylococcus equorum
KEGG pathway seqo03018
Class: Genetic Information Processing > Folding, sorting and degradation
